One subsystem of 2172536.3 (emmamglass/ProbioticsAndWomensHealth), a genome-scale metabolic model of Solilutibacter oculi: 3 reactions and 6 genes.
The model file names no subsystems; reactions are grouped by the subsystem or pathway that their identifiers have in BiGG, VMH, KEGG or MetaCyc, so a group may be only a fragment of its pathway.
The model names genes by KEGG entries, such as pxl:BS614_00855. These are probably homologs, not this organism's own genes.

reaction | equation | compartment | EC | gene rule | PMID
rxn07573 | 3-Oxostearoyl-CoA + NADPH + H+ <-> 3-Hydroxystearoyl-CoA + NADP | cytosol | 1.1.1.- | pxl:BS614_00855 or lue:DCD74_10450 or lue:DCD74_03965 or lue:DCD74_02870 or afj:AFERRID_20310 | -
rxn07725 | (6Z,9Z,12Z,15Z,18Z,21Z)-3-Hydroxytetracosahexa-6,9,12,15,18,21- enoyl-CoA <-> (2E,6Z,9Z,12Z,15Z,18Z,21Z)-Tetracosahepta-2,6,9,12,15,18,21-enoyl- CoA + H2O | cytosol | 4.2.1.- | lue:DCD74_02915 | -
rxn07741 | (6Z,9Z,12Z,15Z,18Z)-3-Hydroxytetracosapenta-6,9,12,15,18-enoyl-CoA <-> (2E,6Z,9Z,12Z,15Z,18Z)-Tetracosahexa-2,6,9,12,15,18-enoyl-CoA + H2O | cytosol | 4.2.1.- | lue:DCD74_02915 | -

Genes: pxl:BS614_00855, lue:DCD74_10450, lue:DCD74_03965, lue:DCD74_02870, afj:AFERRID_20310, lue:DCD74_02915

Subsystem: Biosynthesis of unsaturated fatty acids